Organism: Cytobacillus kochii. Proteins placed by automatic annotation (unreviewed entries).

Sub-pathway: phenylpyruvate from prephenate
Step 1 of 1: prephenate dehydratase (EC 4.2.1.51). Genes: pheA (CKF48_17050, A0A248TKU2)
  prephenate + H(+) = 3-phenylpyruvate + CO2 + H2O [RHEA:21648]

Pathway: L-phenylalanine biosynthesis (amino-acid biosynthesis) in Cytobacillus kochii.
